Organism: Oryza sativa Japonica Group
Source: MapMan bin assignment (MapMan store resource 541)

Di-/tricarboxylate transporter (2):
LOC4347418, LOC4345968

Dicarboxylate:malate antiporter (3):
- LOC4345856 (dicarboxylate transporter 2.1, chloroplastic)
- LOC4347332 (dicarboxylate transporter 2.1, chloroplastic)
- LOC4352342 (dicarboxylate transporter 1, chloroplastic)

MapMan bin: Solute transport > carrier-mediated transport > IT superfamily > DASS family
Identifier: 24.2.7.1
Parent bin: Solute transport > carrier-mediated transport > IT superfamily
Child terms with annotated genes: Solute transport > carrier-mediated transport > IT superfamily > DASS family > di-/tricarboxylate transporter (TDT) (2); Solute transport > carrier-mediated transport > IT superfamily > DASS family > dicarboxylate:malate antiporter (DIT) (3)
